Organism: Eubacterium oxidoreducens. Proteins placed by automatic annotation (unreviewed entries).

Member: tRNA (guanine(46)-N(7))-methyltransferase (EC 2.1.1.33). Genes: trmB (SAMN02910417_00011, A0A1G5ZZI8)
  guanosine(46) in tRNA + S-adenosyl-L-methionine = N(7)-methylguanosine(46) in tRNA + S-adenosyl-L-homocysteine [RHEA:42708]

Pathway: N(7)-methylguanine-tRNA biosynthesis (trna modification) in Eubacterium oxidoreducens.
